Thiamine biosynthesis

Organism: Prunus avium
Source: Plant Reactome R-PAV-1119629; GO: thiamine biosynthetic process (GO:0009228)

Inferred computationally, by protein orthology, from the curated rice pathway; names of forms and residue numbers follow that pathway's proteins.

Parent pathway: Cofactor biosyntheses

Steps, following the curated links (steps without a link are placed after those that make their inputs):

1. phosphomethylpyrimidine kinase
hydroxymethylpyrimidine phosphate + ATP -> 4-amino-5-hydroxymethyl-2-methylpyrimidine-pyrophosphate + ADP
Takes place in: cytosol
Enzyme or catalyst: Pav_sc0001196.1_g340.1.mk, phosphomethylpyrimidine kinase activity (EC 2.7.4.7)
Where:
  hydroxymethylpyrimidine phosphate = 4-amino-2-methyl-5-phosphooxymethylpyrimidine
  4-amino-5-hydroxymethyl-2-methylpyrimidine-pyrophosphate = 4-amino-2-methyl-5-diphosphooxymethylpyrimidine
Leads to: step 2

2. thiamine-phosphate diphosphorylase
4-methyl-5-(beta-hydroxyethyl)thiazole phosphate + 4-amino-5-hydroxymethyl-2-methylpyrimidine-pyrophosphate -> TMP + PPi
Takes place in: cytosol
Enzyme or catalyst: Pav_sc0001196.1_g340.1.mk, thiamine-phosphate diphosphorylase activity (EC 2.5.1.3)
Where:
  4-methyl-5-(beta-hydroxyethyl)thiazole phosphate = 4-methyl-5-(2-phosphonooxyethyl)thiazole
  TMP = thiamine(1+) monophosphate

3. 1-deoxy-D-xylulose-5-phosphate synthase
D-glyceraldehyde-3-phosphate + PYR -> 1-deoxy-D-xylulose 5-phosphate + CO2
Takes place in: cytosol
Enzyme or catalyst: 1-deoxy-D-xylulose-5-phosphate synthase, 1-deoxy-D-xylulose-5-phosphate synthase activity (EC 2.2.1.7)
Where:
  D-glyceraldehyde-3-phosphate = glyceraldehyde 3-phosphate
  PYR = pyruvate
  1-deoxy-D-xylulose-5-phosphate synthase = any of Pav_sc0000290.1_g240.1.mk, Pav_sc0001623.1_g170.1.mk
Leads on, in another pathway, to: 2-C-methyl-D-erythritol-4-phosphate+NADP+->1-deoxy-D-xylulose 5-phosphate+NADPH (in Methylerythritol phosphate pathway)

Participating genes (3): Pav_sc0000290.1_g240.1.mk, Pav_sc0001196.1_g340.1.mk, Pav_sc0001623.1_g170.1.mk